Alternate Carbon Metabolism in Microbispora rosea ATCC 12950
Subsystem of EMBL GEMs Microbispora rosea ATCC 12950, a genome-scale metabolic model of Microbispora rosea ATCC 12950. It holds 114 reactions and 121 genes.
The model file names no subsystems; reactions are grouped by the subsystem or pathway that their identifiers have in BiGG, VMH, KEGG or MetaCyc, so a group may be only a fragment of its pathway.

reaction | equation | compartment | EC | gene rule | PMID
12PPDt: S-Propane-1,2-diol facilitated transport | (S)-Propane-1,2-diol [extracellular space] <=> (S)-Propane-1,2-diol [cytosol] | several | - | WP_030511833.1 | -
LCARS: Lacaldehyde reductase (S-propane-1,2-diol forming) | H+ + L-Lactaldehyde + NADH <=> (S)-Propane-1,2-diol + NAD+ | cytosol | 1.1.1.77 | WP_076442014.1 | -
2DGLCNRx: 2-dehydro-D-gluconate reductase (NADH) | H+ + NADH + 2-Dehydro-D-gluconate => D-Gluconate + NAD+ | cytosol | - | WP_076434408.1 | -
5DGLCNR: 5-dehydro-D-gluconate reductase | 5-Dehydro-D-gluconate + H+ + NADPH <=> D-Gluconate + NADP+ | cytosol | 1.1.1.69 | WP_076431932.1 or WP_076434225.1 | -
2DGLCNRy: 2-dehydro-D-gluconate reductase (NADPH) | H+ + NADPH + 2-Dehydro-D-gluconate => D-Gluconate + NADP+ | cytosol | 1.1.1.215 | WP_076434408.1 | -
2HH24DDH1: 2hh24dd hydratase | H2O + 2-Hydroxyhepta-2-4-dienedioate => 2,4-Dihydroxyhept-2-enedioate | cytosol | - | WP_076438144.1 or WP_083744577.1 | -
DHEDAA: 2,4-dihydroxyhept-2-ene-1,7-dioic acid aldolase | 2,4-Dihydroxyhept-2-enedioate => Pyruvate + Succinic semialdehyde | cytosol | 4.1.2.52 | WP_076438142.1 | -
3HCINNMH: 3-hydroxycinnamate hydroxylase | 3-hydroxycinnamic acid + H+ + NADH + O2 => 2,3-dihydroxicinnamic acid + H2O + NAD+ | cytosol | 1.14.13.127 | WP_076434288.1 | -
DHCINDO: 2,3-dihydroxycinnamate 1,2-dioxygenase | 2,3-dihydroxicinnamic acid + O2 => H+ + 2-hydroxy-6-ketononatrienedioate | cytosol | 1.13.11.16 | - | -
HKNTDH: 2-hydroxy-6-ketononotrienedioate hydrolase | H2O + 2-hydroxy-6-ketononatrienedioate => Fumarate + H+ + 2-Oxopent-4-enoate | cytosol | 3.7.1.14 | WP_076438052.1 | -
OP4ENH: 2-oxopent-4-enoate hydratase | H2O + 2-Oxopent-4-enoate => 4-Hydroxy-2-oxopentanoate | cytosol | 4.2.1.80 | WP_076438144.1 | -
3HPPPNH: 3-(3-hydroxy-phenyl)propionate hydroxylase | 3-(3-hydroxy-phenyl)propionate + H+ + NADH + O2 => 3-(2,3-Dihydroxyphenyl)propanoate + H2O + NAD+ | cytosol | 1.14.13.127 | WP_076434288.1 | -
HPPPNDO: 2,3-dihydroxypheylpropionate 1,2-dioxygenase | 3-(2,3-Dihydroxyphenyl)propanoate + O2 => H+ + 2-Hydroxy-6-oxonona-2,4-diene-1,9-dioate | cytosol | 1.13.11.16 | - | -
HKNDDH: 2-hydroxy-6-ketonona-2,4-dienedioic acid hydrolase | H2O + 2-Hydroxy-6-oxonona-2,4-diene-1,9-dioate => H+ + 2-Oxopent-4-enoate + Succinate | cytosol | 3.7.1.14 | WP_076438052.1 | -
AAMYL: Alpha-amylase | 1,4-alpha-D-glucan => Maltohexaose | cytosol | - | WP_076440762.1 | -
MLTG4: Maltodextrin glucosidase (maltohexaose) | H2O + Maltohexaose => D-Glucose + Maltopentaose | cytosol | 3.2.1.20 | WP_076434433.1 or WP_076439634.1 | -
XYLI2: Xylose isomerase | D-Glucose <=> D-Fructose | cytosol | 5.3.1.5 | WP_076436270.1 | -
HEX7: Hexokinase (D-fructose:ATP) | ATP + D-Fructose => ADP + D-Fructose 6-phosphate + H+ | cytosol | 2.7.1.4 | WP_076433717.1 or WP_076434550.1 or WP_083744289.1 or WP_083744790.1 | -
MAN6PI: Mannose-6-phosphate isomerase | D-Mannose 6-phosphate <=> D-Fructose 6-phosphate | cytosol | 5.3.1.8 | WP_076435879.1 or WP_076436818.1 or WP_076442848.1 | -
MLTG3: Maltodextrin glucosidase (maltopentaose) | H2O + Maltopentaose => D-Glucose + Maltotetraose | cytosol | 3.2.1.74 | WP_076434433.1 or WP_076439634.1 | -
MLTG2: Maltodextrin glucosidase (maltotetraose) | H2O + Maltotetraose => D-Glucose + Maltotriose | cytosol | - | WP_076434433.1 or WP_076439634.1 | -
MLTG1: Maltodextrin glucosidase (maltotriose) | H2O + Maltotriose => D-Glucose + Maltose | cytosol | 3.2.1.20 | WP_076434433.1 or WP_076439634.1 | -
MTI: Maltose trehalose isomerase | Trehalose <=> Maltose | cytosol | 5.4.99.16 | WP_076436811.1 or WP_076441147.1 | -
MOTS1: Maltooligosyltrehalose synthase (maltotetraose) | Maltotetraose => Maltosyltrehalose | cytosol | - | - | -
MOTH1: Maltooligosyltrehalose trehalohydrolase (maltosyltrehalose) | H2O + Maltosyltrehalose => Maltose + Trehalose | cytosol | - | WP_076434797.1 | -
MOTS2: Maltooligosyltrehalose synthase (maltopentaose) | Maltopentaose => Maltotriosyltrehalose | cytosol | - | - | -
MOTH2: Maltooligosyltrehalose trehalohydrolase (maltotriosyltrehalose) | H2O + Maltotriosyltrehalose => Maltotriose + Trehalose | cytosol | - | WP_076434797.1 | -
MOTS3: Maltooligosyltrehalose synthase (maltohexaose) | Maltohexaose => Maltotetraosyltrehalose | cytosol | - | - | -
MOTH3: Maltooligosyltrehalose trehalohydrolase (maltotetraosyltrehalose) | H2O + Maltotetraosyltrehalose => Maltotetraose + Trehalose | cytosol | - | WP_076434797.1 | -
AB6PGH: Arbutin 6-phosphate glucohydrolase | Arbutin 6-phosphate + H2O => D-Glucose 6-phosphate + Hydroquinone | cytosol | 3.2.1.86 | WP_076437401.1 or WP_076439656.1 | -
PGMT: Phosphoglucomutase | D-Glucose 1-phosphate <=> D-Glucose 6-phosphate | cytosol | 5.4.2.5 | WP_076433727.1 or WP_083744639.1 | -
TRE6PS: Alpha,alpha-trehalose-phosphate synthase (UDP-forming) | D-Glucose 6-phosphate + UDPglucose => H+ + Alpha,alpha'-Trehalose 6-phosphate + UDP | cytosol | 2.4.1.15 | WP_076434632.1 | -
TRE6PH: Trehalose-6-phosphate hydrolase | H2O + Alpha,alpha'-Trehalose 6-phosphate => D-Glucose 6-phosphate + D-Glucose | cytosol | 3.2.1.93 | WP_076436813.1 | -
ACM6PH: N-acetylmuramate 6-phosphate hydrolase | N-acetylmuramate 6-phosphate + H2O => N-Acetyl-D-glucosamine 6-phosphate + D-Lactate | cytosol | 4.2.1.126 | WP_076439581.1 | -
AGDC: N-acetylglucosamine-6-phosphate deacetylase | N-Acetyl-D-glucosamine 6-phosphate + H2O => Acetate + D-Glucosamine 6-phosphate | cytosol | 3.5.1.25 | WP_076432560.1 | -
AMANAPEr: N-acetylmannosamine 6-phosphate epimerase | N-Acetyl-D-mannosamine 6-phosphate <=> N-Acetyl-D-glucosamine 6-phosphate | cytosol | 5.1.3.9 | - | -
ALCD1: Alcohol dehydrogenase (methanol) | Methanol + NAD+ <=> Formaldehyde + H+ + NADH | cytosol | 1.1.1.244 | WP_076433747.1 | -
ALCD19: Alcohol dehydrogenase (glycerol) | D-Glyceraldehyde + H+ + NADH <=> Glycerol + NAD+ | cytosol | 1.1.1.72 | WP_030506198.1 or WP_076433747.1 | -
GLYK: Glycerol kinase | ATP + Glycerol => ADP + Glycerol 3-phosphate + H+ | cytosol | 2.7.1.30 | glpK [WP_030511834_1] or WP_076432222.1 or WP_076441371.1 | -
G3PT: Glycerol-3-phosphatase | Glycerol 3-phosphate + H2O => Glycerol + Phosphate | cytosol | 3.1.3.21 | WP_076438297.1 | -
ALCD4: Alcohol dehydrogenase (butanol) | NAD+ + Butanol <=> Butanal + H+ + NADH | cytosol | 1.1.1, 1.1.1.- | WP_076433747.1 | -
ALDD4: Aldehyde dehydrogenase (butanal, NAD) | Butanal + H2O + NAD+ => Butyrate (n-C4:0) + 2 H+ + NADH | cytosol | - | WP_076438147.1 | -
ALDD19xr: Aldehyde dehydrogenase (phenylacetaldehyde, NAD) | H2O + NAD+ + Phenylacetaldehyde <=> 2 H+ + NADH + Phenylacetic acid | cytosol | 1.2.1.5 | WP_076434882.1 or WP_076438161.1 | -
PACCOAL: Phenylacetate-CoA ligase | ATP + CoA + Phenylacetic acid => AMP + Phenylacetyl-CoA + Diphosphate | cytosol | 6.2.1.30 | WP_076439138.1 | -
PACCOAE: Ring 1,2-phenylacetyl-CoA epoxidase (NADPH) | H+ + NADPH + O2 + Phenylacetyl-CoA => H2O + NADP+ + Ring 1,2-epoxyphenylacetyl-CoA | cytosol | - | - | -
REPHACCOAI: Ring 1,2-epoxyphenylacetyl-CoA isomerase (oxepin-CoA forming) | Ring 1,2-epoxyphenylacetyl-CoA <=> 2-oxepin-2(3H)-ylideneacetyl-CoA | cytosol | - | WP_076433905.1 | -
OXCOAHDH: Oxepin-CoA hydrolase/ 3-oxo-5,6-dehydrosuberyl-CoA semialdehyde dehydrogenase (NADP+) | 2-oxepin-2(3H)-ylideneacetyl-CoA + 2 H2O + NADP+ => 3-oxo-5,6-dehydrosuberyl-CoA + 2 H+ + NADPH | cytosol | - | ACIBK1_RS35605 [WP_030512388_1] | -
OXDHCOAT: 3-oxo-5,6-dehydrosuberyl-CoA thiolase | 3-oxo-5,6-dehydrosuberyl-CoA + CoA => 2,3-dehydroadipyl-CoA + Acetyl-CoA | cytosol | 2.3.1.223 | WP_076433905.1 and WP_076440787.1 | -
DHACOAH: 2,3-dehydroadipyl-CoA hydratase | 2,3-dehydroadipyl-CoA + H2O <=> (3S)-3-Hydroxyadipyl-CoA | cytosol | 4.2.1.17 | WP_076433528.1 or WP_076434663.1 | -
HADPCOADH3: 3-hydroxyadipyl-CoA dehydrogenase (NAD+) | (3S)-3-Hydroxyadipyl-CoA + NAD+ <=> H+ + NADH + 3-Oxoadipyl-CoA | cytosol | 1.1.1.35 | - | -
HXCT: Acetyl-CoA:hexanoate-CoA transferase | Acetyl-CoA + Hexanoate (n-C6:0) => Acetate + Hexanoyl-CoA (n-C6:0CoA) | cytosol | 2.8.3.8 | - | -
ALDD3y: Aldehyde dehydrogenase (propanal, NADP) | H2O + NADP+ + Propanal => 2 H+ + NADPH + Propionate (n-C3:0) | cytosol | - | adh [WP_076438820_1] | -
ACCOAL: Acetate-CoA ligase (ADP-forming) | ATP + CoA + Propionate (n-C3:0) => ADP + Phosphate + Propanoyl-CoA | cytosol | 6.2.1.13 | WP_076432927.1 | -
PTA2: Phosphate acetyltransferase | Phosphate + Propanoyl-CoA => CoA + Propanoyl phosphate | cytosol | 2.3.1.8 | - | -
PPAKr: Propionate kinase | ADP + Propanoyl phosphate <=> ATP + Propionate (n-C3:0) | cytosol | 2.7.2.15 | WP_076431762.1 or WP_076441593.1 | -
ALLTAMH: Allantoate amidohydrolase | Allantoate + 2 H+ + 2 H2O => CO2 + 2 Ammonium + (-)-Ureidoglycolate | cytosol | 3.5.3.9 | WP_076435782.1 | -
AMANK: N-acetyl-D-mannosamine kinase | N-Acetyl-D-mannosamine + ATP => N-Acetyl-D-mannosamine 6-phosphate + ADP + H+ | cytosol | 2.7.1.60 | - | -
ARAI: L-arabinose isomerase | L-Arabinose <=> L-Ribulose | cytosol | 5.3.1.4 | WP_076434370.1 | -
RBK_L1: L-ribulokinase (L-ribulose) | ATP + L-Ribulose => ADP + H+ + L-Ribulose 5-phosphate | cytosol | 2.7.1.16 | WP_076434368.1 | -
RBP4E: L-ribulose-phosphate 4-epimerase | L-Ribulose 5-phosphate <=> D-Xylulose 5-phosphate | cytosol | 5.1.3.4 | WP_076434369.1 | -
ARGDr: Arginine deiminase | L-Arginine + H2O => L-Citrulline + Ammonium | cytosol | 3.5.3.6 | ddaH [WP_030506267_1] or WP_076432070.1 | -
BGLA1: 6-phospho-beta-glucosidase | H2O + 6pgg c => D-Glucose 6-phosphate + D-Glucose | cytosol | - | WP_076437401.1 or WP_076439656.1 | -
CDGUNPD: 3,5-cyclic-nucleotide phosphodiesterase | H2O + Cyclic diguanosine monophosphate => H+ + 5-Phosphoguanylyl(3->5)guanosine | cytosol | - | ACIBK1_RS34305 [WP_030509157_1] or WP_076436989.1 or WP_076440814.1 or WP_076441841.1 or WP_076442196.1 or WP_083744429.1 | -
CYTDH: Cytidine hydrolase | Cytidine + H2O => Cytosine + D-Ribose | cytosol | 3.2.2.8 | WP_076433380.1 | -
RBK: Ribokinase | ATP + D-Ribose => ADP + H+ + Alpha-D-Ribose 5-phosphate | cytosol | 2.7.1.15 | ACIBK1_RS11560 [WP_030505692_1] or WP_076433378.1 | -
DDGLK: 2-dehydro-3-deoxygluconokinase | 2-Dehydro-3-deoxy-D-gluconate + ATP => 2-Dehydro-3-deoxy-D-gluconate 6-phosphate + ADP + H+ | cytosol | 2.7.1.45 | WP_076437130.1 or WP_076442556.1 | -
DTARTD: D(-)-tartrate dehydratase | D-tartrate => H2O + Oxaloacetate | cytosol | 4.2.1.81 | ACIBK1_RS29695 [WP_030507536_1] or WP_076443089.1 | -
FORCT: Formyl-CoA Transferase | Formyl-CoA + Oxalate <=> Formate + Oxalyl-CoA | cytosol | 2.8.3.16 | WP_076434719.1 or WP_076438047.1 | -
FRUK: Fructose-1-phosphate kinase | ATP + D-Fructose 1-phosphate => ADP + D-Fructose 1,6-bisphosphate + H+ | cytosol | 2.7.1.56 | WP_076431717.1 | -
GALS3: A-galactosidase (melibiose) | H2O + Melibiose => D-Galactose + D-Glucose | cytosol | 3.2.1.22 | WP_076434433.1 or WP_076439634.1 or WP_076442583.1 | -
GALKr: Galactokinase | ATP + D-Galactose <=> ADP + Alpha-D-Galactose 1-phosphate + H+ | cytosol | 2.7.1.6 | WP_076437944.1 | -
GLCRD: Glucarate dehydratase | D-Glucarate => 5-Dehydro-4-deoxy-D-glucarate + H2O | cytosol | 4.2.1.40 | WP_076440942.1 | -
GLCRAL: 5-dehydro-4-deoxyglucarate aldolase | 5-Dehydro-4-deoxy-D-glucarate => 2-Hydroxy-3-oxopropanoate + Pyruvate | cytosol | 4.1.2.20 | - | -
HPYRI: Hydroxypyruvate isomerase | Hydroxypyruvate <=> 2-Hydroxy-3-oxopropanoate | cytosol | 5.3.1.22 | WP_076441342.1 | -
TRSARr: Tartronate semialdehyde reductase | 2-Hydroxy-3-oxopropanoate + H+ + NADH <=> (R)-Glycerate + NAD+ | cytosol | 1.1.1.60 | WP_083743996.1 | -
GLTPD: Galactitol-1-phosphate dehydrogenase | Galactitol 1-phosphate + NAD+ <=> H+ + NADH + D-Tagatose 6-phosphate | cytosol | 1.1.1.251, 1.1.1. | WP_076433516.1 | -
PFK_2: Phosphofructokinase | ATP + D-Tagatose 6-phosphate => ADP + H+ + D-Tagatose 1,6-biphosphate | cytosol | 2.7.1.56 | WP_076431717.1 | -
TGBPA: Tagatose-bisphosphate aldolase | D-Tagatose 1,6-biphosphate <=> Dihydroxyacetone phosphate + Glyceraldehyde 3-phosphate | cytosol | 4.1.2.40 | - | -
ALKP: Alkaline phosphatase | Dihydroxyacetone phosphate + H2O => Dihydroxyacetone + Phosphate | cytosol | 3.1.3.2 | ACIBK1_RS14675 [WP_030506934_1] | -
HPYRRx: Hydroxypyruvate reductase (NADH) | H+ + Hydroxypyruvate + NADH => (R)-Glycerate + NAD+ | cytosol | 1.1.1.81 | WP_076434408.1 or WP_076438635.1 | -
HPYRRy: Hydroxypyruvate reductase (NADPH) | H+ + Hydroxypyruvate + NADPH => (R)-Glycerate + NADP+ | cytosol | 1.1.1.81 | WP_076434408.1 | -
INOSR: Ketoinositol reductase | Myo-Inositol + NADP+ <=> H+ + NADPH + 2-Inosose | cytosol | - | WP_083744641.1 | -
LACZ: B-galactosidase | H2O + Lactose => D-Galactose + D-Glucose | cytosol | 3.2.1.23 | WP_083744749.1 or WP_083744788.1 | -
LACZpp: B-galactosidase | H2O + Lactose => D-Galactose + D-Glucose | periplasm | 3.2.1.23 | WP_076440849.1 or WP_083744327.1 or WP_083744788.1 | -
LCADi: Lactaldehyde dehydrogenase | H2O + L-Lactaldehyde + NAD+ => 2 H+ + L-Lactate + NADH | cytosol | 1.2.1.22 | WP_030506198.1 or WP_076438147.1 or adh [WP_076438820_1] or WP_083744384.1 | -
MLTG5: Maltodextrin glucosidase (maltoheptaose) | H2O + Maltoheptaose => D-Glucose + Maltohexaose | cytosol | 3.2.1.20 | WP_076434433.1 or WP_076439634.1 | -
MMM2: Methylmalonyl-CoA mutase | Succinyl-CoA => (R)-Methylmalonyl-CoA | cytosol | 5.4.99.2 | (icmB [WP_076433118_1] and WP_076434846.1) or (WP_076436412.1 and WP_076436414.1) | -
MME: Methylmalonyl-CoA epimerase | (R)-Methylmalonyl-CoA <=> (S)-Methylmalonyl-CoA | cytosol | 5.1.99.1 | mce [WP_030510471_1] or WP_076434407.1 | -
MOTS4: Maltooligosyltrehalose synthase (maltoheptaose) | Maltoheptaose => Maltopentaosyltrehalose | cytosol | - | - | -
MOTH4: Maltooligosyltrehalose trehalohydrolase (maltopentaosyltrehalose) | H2O + Maltopentaosyltrehalose => Maltopentaose + Trehalose | cytosol | - | WP_076434797.1 | -
OBTFL: 2-Oxobutanoate formate lyase | 2-Oxobutanoate + CoA => Formate + Propanoyl-CoA | cytosol | 2.3.1.54 | WP_076438115.1 or (WP_076438115.1 and WP_083744543.1) | -
PGLYCP: Phosphoglycolate phosphatase | 2-Phosphoglycolate + H2O => Glycolate + Phosphate | cytosol | 3.1.3.18 | WP_076438936.1 or WP_076441365.1 or WP_083743943.1 | -
GLYCTO2: Glycolate oxidase | Glycolate + Ubiquinone-8 => Glyoxylate + Ubiquinol-8 | cytosol | - | WP_076433825.1 | -
GLYCTO3: Glycolate oxidase | Glycolate + Menaquinone 8 => Glyoxylate + Menaquinol 8 | cytosol | - | WP_076433825.1 | -
GLYCTO4: Glycolate oxidase | 2-Demethylmenaquinone 8 + Glycolate => 2-Demethylmenaquinol 8 + Glyoxylate | cytosol | - | WP_076433825.1 | -
PMANM: Phosphomannomutase | D-Mannose 1-phosphate <=> D-Mannose 6-phosphate | cytosol | 5.4.2.8 | WP_030509364.1 or WP_076432528.1 or WP_076433124.1 or WP_076435879.1 | -
MN6PP: Mannose 6-phosphate phosphatase | H2O + D-Mannose 6-phosphate => D-Mannose + Phosphate | cytosol | - | WP_076441516.1 | -
HEX4: Hexokinase (D-mannose:ATP) | ATP + D-Mannose => ADP + H+ + D-Mannose 6-phosphate | cytosol | 2.7.1.7 | WP_076434550.1 | -
PPM2: Phosphopentomutase 2 (deoxyribose) | 2-Deoxy-D-ribose 1-phosphate <=> 2-Deoxy-D-ribose 5-phosphate | cytosol | 5.4.2.7 | - | -
DRPA: Deoxyribose-phosphate aldolase | 2-Deoxy-D-ribose 5-phosphate => Acetaldehyde + Glyceraldehyde 3-phosphate | cytosol | 4.1.2.4 | deoC [WP_030510789_1] | -
ALDD2x: Aldehyde dehydrogenase (acetaldehyde, NAD) | Acetaldehyde + H2O + NAD+ => Acetate + 2 H+ + NADH | cytosol | 1.2.1.5 | ACIBK1_RS07105 [WP_030510790_1] or ACIBK1_RS33880 [WP_051762479_1] or WP_076434753.1 or WP_076438147.1 or adh [WP_076438820_1] or WP_076439032.1 or WP_083744384.1 | -
ALDD2y: Aldehyde dehydrogenase (acetaldehyde, NADP) | Acetaldehyde + H2O + NADP+ => Acetate + 2 H+ + NADPH | cytosol | 1.2.1.5 | adh [WP_076438820_1] | -
SUCR: Sucrose hydrolyzing enzyme | H2O + Sucrose => D-Fructose + D-Glucose | cytosol | 3.2.1.48 | - | -
UDPG4E: UDPglucose 4-epimerase | UDPglucose <=> UDPgalactose | cytosol | 5.1.3.2 | ACIBK1_RS05455 [WP_030506825_1] or WP_076432646.1 or WP_076434270.1 or WP_076435448.1 or WP_076437564.1 or WP_076437604.1 or WP_076440938.1 or WP_076442198.1 or WP_083744293.1 | -
URIH: Uridine hydrolase | H2O + Uridine => D-Ribose + Uracil | cytosol | 3.2.2.3 | WP_076433380.1 | -
VOR3b: 3-methyl-2-oxopentanoate dehydrogenase (ferredoxin) | (S)-3-Methyl-2-oxopentanoate + CoA + Ferredoxin (oxidized form 4:2) <=> CO2 + H+ + 2-Methylbutanoyl-CoA + Ferredoxin (reduced form 4:2) | cytosol | - | - | -
XYLI1: Xylose isomerase | D-Xylose <=> D-Xylulose | cytosol | 5.3.1.5 | WP_076436270.1 | -
XYLK: Xylulokinase | ATP + D-Xylulose => ADP + H+ + D-Xylulose 5-phosphate | cytosol | 2.7.1.17 | WP_076436267.1 | -
XYLK2: L-xylulokinase | ATP + L-Xylulose => ADP + H+ + L-Xylulose 5-phosphate | cytosol | 2.7.1.53 | - | -
X5PL3E: L-xylulose 5-phosphate 3-epimerase | L-Xylulose 5-phosphate => L-Ribulose 5-phosphate | cytosol | 5.1.3.22 | WP_076434777.1 | -
GGGABADr: Gamma-glutamyl-gamma aminobutyric acid dehydrogenase | Gamma-glutamyl-gamma-butyraldehyde + H2O + NADP+ <=> Gamma-glutamyl-gamma aminobutyric acid + 2 H+ + NADPH | cytosol | 1.2.1.- | ACIBK1_RS33880 [WP_051762479_1] or WP_083744384.1 | -
GGGABAH: Gamma-glutamyl-gamma-aminobutyric acid hydrolase | Gamma-glutamyl-gamma aminobutyric acid + H2O => 4-Aminobutanoate + L-Glutamate | cytosol | 3.5.1.94 | - | -
GGPTRCS: Gamma glutamyl putrescine synthase | ATP + L-Glutamate + Putrescine => ADP + Gamma-glutamyl-putrescine + H+ + Phosphate | cytosol | 6.3.1.11 | - | -
GGPTRCO: Gamma glutamyl putrescine oxidase | Gamma-glutamyl-putrescine + H2O + O2 => Gamma-glutamyl-gamma-butyraldehyde + Hydrogen peroxide + Ammonium | cytosol | - | ACIBK1_RS17390 [WP_030511693_1] or WP_076441457.1 | -

Genes: WP_030511833.1, WP_076434408.1, WP_076438144.1, WP_083744577.1, WP_076434288.1, WP_076431932.1, WP_076434225.1, WP_076440762.1, WP_076437401.1, WP_076439656.1, WP_076432927.1, WP_076439581.1, WP_076432560.1, WP_076433747.1, WP_030506198.1, WP_076434882.1, WP_076438161.1, ACIBK1_RS07105, ACIBK1_RS33880, WP_076434753.1, WP_076438147.1, adh, WP_076439032.1, WP_083744384.1, ACIBK1_RS14675, WP_076435782.1, WP_076434370.1, ddaH, WP_076432070.1, ACIBK1_RS34305, WP_076436989.1, WP_076440814.1, WP_076441841.1, WP_076442196.1, WP_083744429.1, WP_076433380.1, WP_076437130.1, WP_076442556.1, WP_076433528.1, WP_076434663.1, WP_076438142.1, deoC, ACIBK1_RS29695, WP_076443089.1, WP_076434719.1, WP_076438047.1, WP_076431717.1, WP_076438297.1, WP_076437944.1, WP_076434433.1, WP_076439634.1, WP_076442583.1, ACIBK1_RS17390, WP_076441457.1, WP_076440942.1, WP_076433516.1, WP_076433825.1, glpK, WP_076432222.1, WP_076441371.1, WP_076434550.1, WP_076433717.1, WP_083744289.1, WP_083744790.1, WP_076438052.1, WP_076441342.1, WP_076438635.1, WP_083744641.1, WP_083744749.1, WP_083744788.1, WP_076440849.1, WP_083744327.1, WP_076442014.1, WP_076435879.1, WP_076436818.1, WP_076442848.1, mce, WP_076434407.1, icmB, WP_076434846.1, WP_076436412.1, WP_076436414.1, WP_076441516.1, WP_076434797.1, WP_076436811.1, WP_076441147.1, WP_076438115.1, WP_083744543.1, ACIBK1_RS35605, WP_076433905.1, WP_076440787.1, WP_076439138.1, WP_076438936.1, WP_076441365.1, WP_083743943.1, WP_076433727.1, WP_083744639.1, WP_030509364.1, WP_076432528.1, WP_076433124.1, WP_076431762.1, WP_076441593.1, ACIBK1_RS11560, WP_076433378.1, WP_076434368.1, WP_076434369.1, WP_076436813.1, WP_076434632.1, WP_083743996.1, ACIBK1_RS05455, WP_076432646.1, WP_076434270.1, WP_076435448.1, WP_076437564.1, WP_076437604.1, WP_076440938.1, WP_076442198.1, WP_083744293.1, WP_076434777.1, WP_076436270.1, WP_076436267.1